Organism: Mus musculus
Source: Rat Genome Database disease ontology annotations
Evidence codes: ISO sequence orthology

Genes annotated directly (2):
- Nrxn1 (neurexin I): ISO from ClinVar PMID:28492532
- Psmc3ip (proteasome (prosome, macropain) 26S subunit, ATPase 3, interacting protein): ISO from OMIM; ISO from ClinVar PMID:25741868

Disease: ovarian dysgenesis 3
A 46 XX gonadal dysgenesis that has material basis in homozygous mutation in the PSMC3IP gene on chromosome 17q12-q21.
Identifier: DOID:0080495
Synonyms: ODG3
Parent terms: is a autosomal recessive disease; is a 46 XX gonadal dysgenesis
